Organism: Pan troglodytes. Proteins placed by automatic annotation (unreviewed entries).

Member: palmitoyl-CoA hydrolase (EC 3.1.2.2). Genes: ACOT11 (H2PZ34)
  hexadecanoyl-CoA + H2O = hexadecanoate + CoA + H(+) [RHEA:16645]
  tetradecanoyl-CoA + H2O = tetradecanoate + CoA + H(+) [RHEA:40119]
  dodecanoyl-CoA + H2O = dodecanoate + CoA + H(+) [RHEA:30135]
  butanoyl-CoA + H2O = butanoate + CoA + H(+) [RHEA:40111]
Member: unspecific monooxygenase (EC 1.14.14.1). Genes: CYP2E1 (H2Q2U0)
  an organic molecule + reduced [NADPH--hemoprotein reductase] + O2 = an alcohol + oxidized [NADPH--hemoprotein reductase] + H2O + H(+) [RHEA:17149]
  (5Z,8Z,11Z,14Z,17Z)-eicosapentaenoate + reduced [NADPH--hemoprotein reductase] + O2 = 19-hydroxy-(5Z,8Z,11Z,14Z,17Z)-eicosapentaenoate + oxidized [NADPH--hemoprotein reductase] + H2O + H(+) [RHEA:39787]
  (5Z,8Z,11Z)-eicosatrienoate + reduced [NADPH--hemoprotein reductase] + O2 = 19-hydroxy-(5Z,8Z,11Z)-eicosatrienoate + oxidized [NADPH--hemoprotein reductase] + H2O + H(+) [RHEA:50076]
  dodecanoate + reduced [NADPH--hemoprotein reductase] + O2 = 11-hydroxydodecanoate + oxidized [NADPH--hemoprotein reductase] + H2O + H(+) [RHEA:39751]
  (4Z,7Z,10Z,13Z,16Z,19Z)-docosahexaenoate + reduced [NADPH--hemoprotein reductase] + O2 = 21-hydroxy-(4Z,7Z,10Z,13Z,16Z,19Z)-docosahexaenoate + oxidized [NADPH--hemoprotein reductase] + H2O + H(+) [RHEA:50088]
  tetradecanoate + reduced [NADPH--hemoprotein reductase] + O2 = 13-hydroxytetradecanoate + oxidized [NADPH--hemoprotein reductase] + H2O + H(+) [RHEA:50096]
Member. Genes: ACOT11 (A0A2I3SRJ9)
  butanoyl-CoA + H2O = butanoate + CoA + H(+) [RHEA:40111]
Member: acetyl-CoA hydrolase (EC 3.1.2.1). Genes: ACOT12 (H2QR65)
  butanoyl-CoA + H2O = butanoate + CoA + H(+) [RHEA:40111]
  acetyl-CoA + H2O = acetate + CoA + H(+) [RHEA:20289]
  hexanoyl-CoA + H2O = hexanoate + CoA + H(+) [RHEA:40115]
Other members. Genes: PEDS1 (H2QKK1), TMEM189 (K7BWQ4), ACOT11 (A0A2I3S5F0)

Pathway: fatty acid metabolism (lipid metabolism) in Pan troglodytes.
